L-proline degradation into L-glutamate in Paracoccus subflavus

Class: Amino-acid degradation. Proteins placed by automatic annotation (unreviewed entries).

Sub-pathway: L-glutamate from L-proline
Step 2 of 2: L-glutamate gamma-semialdehyde dehydrogenase (EC 1.2.1.88); proline dehydrogenase (EC 1.5.5.2). Genes: putA (EYE42_02435, A0A4Q9G5H4)
  L-glutamate 5-semialdehyde + NAD(+) + H2O = L-glutamate + NADH + 2 H(+) [RHEA:30235]
  L-proline + a quinone = (S)-1-pyrroline-5-carboxylate + a quinol + H(+) [RHEA:23784]
